L-lysine degradation via saccharopine pathway in Gelidibacter algens

Class: Amino-acid degradation. Proteins placed by automatic annotation (unreviewed entries).

Sub-pathway: glutaryl-CoA from L-lysine
Step 6 of 6: dihydrolipoyllysine-residue succinyltransferase (EC 2.3.1.61). Genes: LX77_01354 (A0A1A7R3J6)
  N(6)-[(R)-dihydrolipoyl]-L-lysyl-[protein] + succinyl-CoA = N(6)-[(R)-S(8)-succinyldihydrolipoyl]-L-lysyl-[protein] + CoA [RHEA:15213]
